Organism: Vibrio gazogenes DSM 21264 = NBRC 103151. Proteins placed by automatic annotation (unreviewed entries).

Sub-pathway: L-valine from pyruvate
Step 1 of 4: acetolactate synthase (EC 2.2.1.6). Genes: SAMN02745781_02670 (A0A1M5CS11), SAMN02745781_02671 (A0A1M5CS52), SAMN02745781_04033 (A0A1M5H9L2)
  2 pyruvate + H(+) = (2S)-2-acetolactate + CO2 [RHEA:25249]
Step 2 of 4: ketol-acid reductoisomerase (NADP(+)) (EC 1.1.1.86); ketol-acid reductoisomerase [NAD(P)(+)] (EC 1.1.1.383). Genes: ilvC (SAMN02745781_03802, A0A1M5GIH7)
  (2R)-2,3-dihydroxy-3-methylbutanoate + NADP(+) = (2S)-2-acetolactate + NADPH + H(+) [RHEA:22068]
  (2R,3R)-2,3-dihydroxy-3-methylpentanoate + NADP(+) = (S)-2-ethyl-2-hydroxy-3-oxobutanoate + NADPH + H(+) [RHEA:13493]
Step 3 of 4: dihydroxy-acid dehydratase (EC 4.2.1.9). Genes: ilvD (SAMN02745781_04030, A0A1M5H9I6)
  (2R,3R)-2,3-dihydroxy-3-methylpentanoate = (S)-3-methyl-2-oxopentanoate + H2O [RHEA:27694]
  (2R)-2,3-dihydroxy-3-methylbutanoate = 3-methyl-2-oxobutanoate + H2O [RHEA:24809]
Step 4 of 4: branched-chain-amino-acid transaminase (EC 2.6.1.42). Genes: ilvE (SAMN02745781_04031, A0A1M5H9J2)
  L-leucine + 2-oxoglutarate = 4-methyl-2-oxopentanoate + L-glutamate [RHEA:18321]
  L-valine + 2-oxoglutarate = 3-methyl-2-oxobutanoate + L-glutamate [RHEA:24813]
  L-isoleucine + 2-oxoglutarate = (S)-3-methyl-2-oxopentanoate + L-glutamate [RHEA:24801]

Pathway: L-valine biosynthesis (amino-acid biosynthesis) in Vibrio gazogenes DSM 21264 = NBRC 103151.
